Homologous recombination - Shewanella putrefaciens CN-32
KEGG pathway spc03440
Organism: Shewanella putrefaciens CN-32 (Prokaryotes > Bacteria > other Gammaproteobacteria > Shewanella)
Projected from a reference pathway through KEGG orthologs, so not all of it need apply to this organism.
Class: Genetic Information Processing > Replication and repair

Genes:
  Sputcn32_0892: single-stranded-DNA-specific exonuclease RecJ [K07462; EC 3.1.-.-]
  Sputcn32_0640: single-strand binding protein [K03111]
  Sputcn32_0003: DNA replication and repair protein RecF [K03629]
  Sputcn32_1161: DNA repair protein RecO [K03584]
  Sputcn32_2300: recombination protein RecR [K06187]
  Sputcn32_2747: recA protein [K03553]
  Sputcn32_3906: DNA polymerase I [K02335; EC 2.7.7.7]
  Sputcn32_1938: Holliday junction DNA helicase RuvA [K03550]
  Sputcn32_1939: Holliday junction DNA helicase RuvB [K03551; EC 5.6.2.4]
  Sputcn32_1937: crossover junction endodeoxyribonuclease RuvC [K01159; EC 3.1.21.10]
  Sputcn32_0450: ATP-dependent DNA helicase RecG [K03655; EC 5.6.2.4]
  Sputcn32_3983: putative transcriptional regulator [K03655; EC 5.6.2.4]
  Sputcn32_2111: exodeoxyribonuclease V, beta subunit [K03582; EC 3.1.11.5]
  Sputcn32_2110: exodeoxyribonuclease V, gamma subunit [K03583; EC 3.1.11.5]
  Sputcn32_2112: exodeoxyribonuclease V, alpha subunit [K03581; EC 3.1.11.5]
  Sputcn32_1363: DNA polymerase III, alpha subunit [K02337; EC 2.7.7.7]
  Sputcn32_0002: DNA polymerase III, beta subunit [K02338; EC 2.7.7.7]
  Sputcn32_2302: DNA polymerase III, subunits gamma and tau [K02343; EC 2.7.7.7]
  Sputcn32_2865: DNA polymerase III, delta subunit [K02340; EC 2.7.7.7]
  Sputcn32_2213: DNA polymerase III, delta prime subunit [K02341; EC 2.7.7.7]
  Sputcn32_1780: DNA polymerase III, epsilon subunit [K02342; EC 2.7.7.7]
  Sputcn32_2114: DNA polymerase III, epsilon subunit [K02342; EC 2.7.7.7]
  Sputcn32_2356: Exonuclease, RNase T and DNA polymerase III [K02342; EC 2.7.7.7]
  Sputcn32_2741: DNA polymerase III chi subunit, HolC [K02339; EC 2.7.7.7]
  Sputcn32_0551: primosomal protein N' [K04066; EC 5.6.2.4]
  Sputcn32_0754: single-strand binding protein/Primosomal replication protein n [K02686]
  Sputcn32_1511: primosomal replication protein N'', putative [K04067]
